TRNA-queuosine biosynthesis in Paenibacillus amylolyticus

Class: tRNA modification. Proteins placed by automatic annotation (unreviewed entries).

Member: preQ1 synthase (EC 1.7.1.13). Genes: queF (EC604_05410, A0A5M9WNV2)
  7-aminomethyl-7-carbaguanine + 2 NADP(+) = 7-cyano-7-carbaguanine + 2 NADPH + 3 H(+) [RHEA:13409]
Member: tRNA-guanosine(34) preQ1 transglycosylase (EC 2.4.2.29). Genes: tgt (EC604_22340, A0A5M9WY75)
  7-aminomethyl-7-carbaguanine + guanosine(34) in tRNA = 7-aminomethyl-7-carbaguanosine(34) in tRNA + guanine [RHEA:24104]
Member: S-adenosylmethionine:tRNA ribosyltransferase-isomerase (EC 2.4.99.17). Genes: queA (EC604_22335, A0A5M9WY27)
  7-aminomethyl-7-carbaguanosine(34) in tRNA + S-adenosyl-L-methionine = epoxyqueuosine(34) in tRNA + adenine + L-methionine + 2 H(+) [RHEA:32155]
